A KEGG organism pathway
Organism: Bacillus altitudinis (Prokaryotes > Bacteria > Bacilli > Bacillus)
The steps and any description are KEGG's general ones. This genome's genes are matched to them by orthology.

[Genes]
* CFN77_00395: tRNA-Met [K14230]
* CFN77_02995: tRNA-Met [K14230]
* CFN77_04365: tRNA-Met [K14230]
* CFN77_14665: tRNA-Met [K14230]
* CFN77_14675: tRNA-Met [K14230]
* CFN77_14680: tRNA-Met [K14230]
* dnaK (CFN77_12180): molecular chaperone DnaK [K04043]
* groL (CFN77_03080): chaperonin GroEL [K04077; EC 5.6.1.7]

Name of this pathway: Integrated stress response (ISR) signaling pathway - Bacillus altitudinis
KEGG pathway balt04156
Class: Cellular Processes > Cell growth and death
